Organism: Rattus norvegicus

Inferred computationally, by protein orthology, from the curated human pathway; names of forms and residue numbers follow that pathway's proteins.

Steps in order:

(1) loading of Serotonin in synaptic vesicles
Inputs: 5HT [cytosol]
Outputs: 5HT [clathrin-sculpted monoamine transport vesicle lumen]
Catalysed by: Slc18a2 [clathrin-sculpted monoamine transport vesicle membrane], monoamine transmembrane transporter activity
Where:
  5HT = serotonin(1+)
Evidence (PubMed): 7823026, 23363473, 2892215
Follows, from another pathway: Decarboxylation of 5-hydroxytryptophan forms serotonin
Next: step 2

(2) Serotonin loaded synaptic vesicle docking and priming
Inputs: Stxbp1 [cytosol] + Stx1a [plasma membrane] + RIMS1:UNC13B:BZRAP1:Alpha-liprin [plasma membrane] + SNAP25 {S-palmitoyl-L-cysteine at 85, S-palmitoyl-L-cysteine at 88, S-palmitoyl-L-cysteine at 90, S-palmitoyl-L-cysteine at 92} [plasma membrane] + Serotonin loaded synaptic vesicle [clathrin-sculpted monoamine transport vesicle membrane] + Synapsin [clathrin-sculpted monoamine transport vesicle membrane] + CPLX1 [cytosol]
Outputs: Docked serotonin loaded synaptic vesicle [plasma membrane]
Catalysed by: Serotonin loaded synaptic vesicle [clathrin-sculpted monoamine transport vesicle membrane], SNARE binding
Where:
  RIMS1:UNC13B:BZRAP1:Alpha-liprin = complex of UNC13B, RIMS1, Tspoap1, Alpha-liprins
  Alpha-liprins = any of PPFIA1, PPFIA2, PPFIA3, PPFIA4
  Serotonin loaded synaptic vesicle = complex of Slc18a2, VAMP2, RAB3A, 5HT, SYT1
  Synapsin = any of SYN1, SYN2, SYN3
  Docked serotonin loaded synaptic vesicle = complex of Stxbp1, Stx1a, RIMS1:UNC13B:BZRAP1:Alpha-liprin, SNAP25 {S-palmitoyl-L-cysteine at 85, S-palmitoyl-L-cysteine at 88, S-palmitoyl-L-cysteine at 90, S-palmitoyl-L-cysteine at 92}, Serotonin loaded synaptic vesicle, Synapsin, CPLX1
Evidence (PubMed): 17989281, 9701566, 15935055
Next: step 3

(3) Release of docked serotonin loaded synaptic vesicle
Inputs: Docked serotonin loaded synaptic vesicle [plasma membrane]
Outputs: RAB3A [plasma membrane] + 5HT [extracellular region] + Stxbp1 [cytosol] + SYT1 [plasma membrane] + Slc18a2 [plasma membrane] + RIMS1:UNC13B:BZRAP1:Alpha-liprin [plasma membrane] + SNARE complex [plasma membrane] + Synapsin [clathrin-sculpted monoamine transport vesicle membrane] + CPLX1 [cytosol]
Catalysed by: Docked serotonin loaded synaptic vesicle [plasma membrane], SNARE binding
Where:
  SNARE complex = complex of Stx1a, VAMP2, SNAP25 {S-palmitoyl-L-cysteine at 85, S-palmitoyl-L-cysteine at 88, S-palmitoyl-L-cysteine at 90, S-palmitoyl-L-cysteine at 92}
Evidence (PubMed): 17891149, 17478680, 12519779
Leads on, in another pathway, to: HTR1 and 5A receptors can bind serotonin; HTR1A binds 5HT

Genes (18): Cplx1, Ppfia1, Ppfia2, Ppfia3, Ppfia4, Rab3a, Rims1, Slc18a2, Snap25, Stx1a, Stxbp1, Syn1, Syn2, Syn3, Syt1, Tspoap1, Unc13b, Vamp2

Name of the pathway: Serotonin Neurotransmitter Release Cycle
Reactome R-RNO-181429; GO: neurotransmitter transport (GO:0006836)

Part of: Neurotransmitter release cycle